Organism: Solanum tuberosum
Source: MapMan bin assignment (Mercator4 v7, UniTato)

Genes assigned to this bin (1):
- Soltu.DM.11G002430

MapMan bin: DNA damage response > nucleotide excision repair (NER) > damage recognition > global genome nucleotide excision repair (GG-NER) > DNA repair protein *(XPC)
Identifier: 13.7.1.1.2
Parent bin: DNA damage response > nucleotide excision repair (NER) > damage recognition > global genome nucleotide excision repair (GG-NER)
